Propanoyl-CoA degradation in Candidatus Viadribacter manganicus

Class: Metabolic intermediate metabolism. Proteins placed by automatic annotation (unreviewed entries).

Sub-pathway: succinyl-CoA from propanoyl-CoA
Step 1 of 3: propionyl-CoA carboxylase (EC 6.4.1.3). Genes: ATE48_16725 (A0A1B1ALI5)
  propanoyl-CoA + hydrogencarbonate + ATP = (S)-methylmalonyl-CoA + ADP + phosphate + H(+) [RHEA:23720]
